One subsystem of 2508289.5 (emmamglass/ProbioticsAndWomensHealth), a genome-scale metabolic model of Pandoraea commovens: 10 reactions and 9 genes.
The model file names no subsystems; reactions are grouped by the subsystem or pathway that their identifiers have in BiGG, VMH, KEGG or MetaCyc, so a group may be only a fragment of its pathway.
Identifiers like pox:MB84_19955 are KEGG genes, often of other species, which seem to stand in for this genome's matching genes.

1. Maleate cis-trans-isomerase, EC 5.2.1.1
   Maleate <-> Fumarate  (cytosol)
   Genes: pox:MB84_19955

2. (S,S)-Butane-2,3-diol:NAD+ oxidoreductase, EC 1.1.1.76
   (S,S)-2,3-Butanediol + NAD <-> NADH + H+ + ACTN  (cytosol)
   Genes: mdx:BTO20_09385 or mln:A9174_30495 or sky:D0C37_11975

3. Acetoin:NAD+ oxidoreductase, EC 1.1.1.-, 1.1.1.304, 1.1.1.5
   ACTN + NAD <-> DTYL + NADH + H+  (cytosol)
   Genes: mdx:BTO20_09385 or mln:A9174_30495 or sky:D0C37_11975

4. (R)-Acetoin:NAD+ oxidoreductase, EC 1.1.1.303
   (-)-acetoin + NAD <-> NADH + H+ + DTYL  (cytosol)
   Genes: mdx:BTO20_09385 or mln:A9174_30495

5. (R,R)-Butane-2,3-diol:NAD+ oxidoreductase, EC 1.1.1.4
   BDOH + NAD <-> NADH + H+ + ACTN  (cytosol)
   Genes: mdx:BTO20_09385 or mln:A9174_30495

6. Succinate-Semialdehyde:Nadp+ Oxidoreductase (Coa-Acylating), EC 1.2.1.76
   NADPH + H+ + Succinyl-CoA <-> NADP + CoA + 4-Oxobutanoate  (cytosol)
   Genes: osp:Odosp_2058

7. 4-Hydroxybutanoate:NAD+ oxidoreductase, EC 1.1.1.61, 1.2.1.16
   NADH + H+ + 4-Oxobutanoate <-> 4-Hydroxybutanoate + NAD  (cytosol)
   Genes: pspu:NA29_15990

8. butanal dehydrogenase, EC 1.2.1.10, 1.2.1.57, 1.2.1.87
   Butanal + NAD + CoA <-> NADH + H+ + Butyryl-CoA  (cytosol)
   Genes: pspu:NA29_20925

9. Butanoyl-Coa:Phosphate Butanoyltransferase, EC 2.3.1.19
   Phosphate + Butyryl-CoA <-> Butanoylphosphate + CoA  (cytosol)
   Genes: gbm:Gbem_3151

10. (R)-Malate:NAD+ oxidoreductase (decarboxylating), EC 1.1.1.83
   D-Malate + NAD <-> NADH + CO2 + Pyruvate  (cytosol)
   Genes: pspu:NA29_08085

Genes: pox:MB84_19955, mdx:BTO20_09385, mln:A9174_30495, sky:D0C37_11975, osp:Odosp_2058, pspu:NA29_20925, gbm:Gbem_3151, pspu:NA29_08085, pspu:NA29_15990

Subsystem: Butanoate metabolism